A KEGG organism pathway
Organism: Eubacterium callanderi (Prokaryotes > Bacteria > Clostridia > Eubacterium)
Genes are placed on KEGG's reference pathway by orthology. The organism may not use every step.

Reactions
* UDP-alpha-D-galactose <=> UDP-glucose. UDP-glucose <=> UDP-alpha-D-galactose (R00291, EC 5.1.3.2). Catalysed by UDP-glucose 4-epimerase: ELI_2051, ELI_2412.
* D-Tagatose 6-phosphate <=> D-Tagatose 1,6-bisphosphate. D-Tagatose 6-phosphate + ATP <=> D-Tagatose 1,6-bisphosphate + ADP (R03236, EC 2.7.1.11). Catalysed by 6-phosphofructokinase 1: ELI_3072.
* D-Tagatose 1,6-bisphosphate <=> Glycerone phosphate + D-Glyceraldehyde 3-phosphate (R01069, EC 4.1.2.40). Catalysed by tagatose 1,6-diphosphate aldolase GatY/KbaY: ELI_0433, ELI_2470, ELI_4501.
* D-Tagatose 6-phosphate <=> D-Tagatose 1,6-bisphosphate. CTP + D-Tagatose 6-phosphate <=> CDP + D-Tagatose 1,6-bisphosphate (R03237, EC 2.7.1.11). Catalysed by 6-phosphofructokinase 1: ELI_3072.
* D-Tagatose 6-phosphate <=> D-Tagatose 1,6-bisphosphate. UTP + D-Tagatose 6-phosphate <=> UDP + D-Tagatose 1,6-bisphosphate (R03238, EC 2.7.1.11). Catalysed by 6-phosphofructokinase 1: ELI_3072.
* D-Tagatose 6-phosphate <=> D-Tagatose 1,6-bisphosphate. ITP + D-Tagatose 6-phosphate <=> IDP + D-Tagatose 1,6-bisphosphate (R03239, EC 2.7.1.11). Catalysed by 6-phosphofructokinase 1: ELI_3072.
* Galactitol => Galactitol 1-phosphate. Galactitol + Protein N(pi)-phospho-L-histidine <=> Galactitol 1-phosphate + Protein histidine (R05570, EC 2.7.1.200). Catalysed by galactitol PTS system EIIA component: ELI_0011, ELI_1877; galactitol PTS system EIIB component: ELI_0013, ELI_1879; galactitol PTS system EIIC component: ELI_1880.
* alpha-D-Glucose <=> alpha-D-Glucose 6-phosphate. ATP + alpha-D-Glucose <=> ADP + alpha-D-Glucose 6-phosphate (R01786, EC 2.7.1.2). Catalysed by glucokinase: ELI_4323.
* Sucrose => D-Glucose + D-Fructose. Sucrose + H2O <=> D-Fructose + D-Glucose (R00801, EC 3.2.1.20). Catalysed by alpha-glucosidase: ELI_3876.
* D-Glucose 1-phosphate <=> UDP-glucose. UTP + D-Glucose 1-phosphate <=> Diphosphate + UDP-glucose (R00289, EC 2.7.7.9). Catalysed by UTP--glucose-1-phosphate uridylyltransferase: ELI_4122.
* D-Glucose 1-phosphate <=> alpha-D-Glucose 6-phosphate (R00959, EC 5.4.2.2). Catalysed by phosphoglucomutase: ELI_4121.

The pathway described above: Galactose metabolism - Eubacterium callanderi
KEGG pathway elm00052
Class: Metabolism > Carbohydrate metabolism
